Purine nucleoside salvage in Macellibacteroides fermentans

Class: Purine metabolism. Proteins placed by automatic annotation (unreviewed entries).

Other members. Genes: SAMN05660349_01784 (A0A1T5CA71), F5613_001869 (A0A8E2D469)
